Fatty acid oxidation in Bacteroides thetaiotaomicron 3731
Subsystem of AGORA2 Bacteroides thetaiotaomicron 3731, a genome-scale metabolic model of Bacteroides thetaiotaomicron 3731, version 2.01. It holds 3 reactions and 6 genes.

- Acetyl-CoA + ATP + Bicarbonate → ADP + H+ + Malonyl-CoA + phosphate in the cytosol. Acetyl Coenzyme A Carboxylase (EC 6.4.1.2), encoded by Bacteroides_thetaiotaomicron_3731.RAST.CDS.1850 or Bacteroides_thetaiotaomicron_3731.RAST.CDS.4867. Rhea 11311; KEGG R00742; MetaNetX MNXR95219.
- acyl carrier protein + Malonyl-CoA ⇌ CoA + Malonyl-[acyl-carrier protein] in the cytosol. Malonyl Coenzyme A-Acp Transacylase (EC 2.3.1.85), encoded by Bacteroides_thetaiotaomicron_3731.RAST.CDS.4826. MetaNetX MNXR35619.
- acyl carrier protein + Acetyl-CoA ⇌ Acetyl-ACP + CoA in the cytosol. Acetyl Coenzyme A Acp Transacylase (EC 2.3.1.38), encoded by Bacteroides_thetaiotaomicron_3731.RAST.CDS.1423 and (Bacteroides_thetaiotaomicron_3731.RAST.CDS.5789 or Bacteroides_thetaiotaomicron_3731.RAST.CDS.4477). MetaNetX MNXR35617.

Genes: Bacteroides_thetaiotaomicron_3731.RAST.CDS.1850, Bacteroides_thetaiotaomicron_3731.RAST.CDS.4867, Bacteroides_thetaiotaomicron_3731.RAST.CDS.1423, Bacteroides_thetaiotaomicron_3731.RAST.CDS.5789, Bacteroides_thetaiotaomicron_3731.RAST.CDS.4477, Bacteroides_thetaiotaomicron_3731.RAST.CDS.4826